alpha-linolenic (omega3) and linoleic (omega6) acid metabolism

Organism: Canis familiaris
Source: Reactome R-CFA-2046104; GO: unsaturated fatty acid metabolic process (GO:0033559)

Inferred computationally, by protein orthology, from the curated human pathway; names of forms and residue numbers follow that pathway's proteins.

PMID: 12324224, 10903473, 16828546

Part of: Fatty acid metabolism
Child pathways:
- alpha-linolenic acid (ALA) metabolism
- Linoleic acid (LA) metabolism

Participating genes (sub-pathways included) (13): ABCD1, ACAA1, ACOT8, ACOX1, ACSL1, ELOVL1, ELOVL2, ELOVL3, ELOVL5, FADS1, FADS2, HSD17B4, SCP2